Urea cycle in Aspergillus minisclerotigenes

Class: Nitrogen metabolism. Proteins placed by automatic annotation (unreviewed entries).

Sub-pathway: L-ornithine and urea from L-arginine
Step 1 of 1: arginase (EC 3.5.3.1). Genes: BDV30DRAFT_217876 (A0A5N6IQL1)
  L-arginine + H2O = urea + L-ornithine [RHEA:20569]
